Target: C6orf136
Organism: Homo sapiens
Evidence: text mining, prediction, high-throughput screens or automatic expansion of pathway diagrams; not curated as such by hand
Identifier: Q5SQH8
Protein name: Uncharacterized protein C6orf136

Text-mined or predicted regulation:
- Transcription factors without a cited paper, each regulates transcription of C6orf136: E2F1 [ARACNe-GTEx, PAZAR, DoRothEA confidence D]; HNF4A [PAZAR, DoRothEA confidence D]; NRF1 [ENCODE-proximal]; TGIF2 [ReMap, DoRothEA confidence D]